Secondary metabolism > phenolics > flavonoid biosynthesis > chalcones > chalcone synthase activity > substrate(CHS) adaptor of regulatory SCF ubiquitin ligase (KFB-CHS)
Manihot esculenta, MapMan bin assignment (MapMan store resource 540)

Identifier: 9.2.2.2.1.2
Parent bin: Secondary metabolism > phenolics > flavonoid biosynthesis > chalcones > chalcone synthase activity

Genes assigned to this bin (1):
- LOC110629134 (F-box/kelch-repeat protein At1g23390)
